2817478.3 (emmamglass/ProbioticsAndWomensHealth): Histidine metabolism
Organism: Bacillus hominis
16 reactions and 27 genes.
The model file names no subsystems; reactions are grouped by the subsystem or pathway that their identifiers have in BiGG, VMH, KEGG or MetaCyc, so a group may be only a fragment of its pathway.
Identifiers like bal:BACI_c27950 are KEGG genes, often of other species, which seem to stand in for this genome's matching genes.

reaction | equation | compartment | EC | gene rule | PMID
rxn32516_c: Imidazole acetaldehyde:NAD+ oxidoreductase | Imidazole acetaldehyde + H2O + NAD <-> 4-Imidazoleacetate + NADH + 2 H+ | cytosol | 1.2.1.3 | bal:BACI_c27950 or bcr:BCAH187_A3572 or btro:FJR70_05010 or btro:FJR70_28700 or bcr:BCAH187_A3579 or sld:T261_0279 | -
rxn02085_c: 4,5-Dihydro-4-oxo-5-imidazolepropanoate hydro-lyase | 4-Imidazolone-5-propanoate <-> H2O + Urocanate | cytosol | 4.2.1.49 | bti:BTG_01105 | -
rxn19213_c: Phosphoribosyladenosine Triphosphate:Pyrophosphate Phosphoribosyltransferase | ATP + PRPP -> Phosphoribosyl-ATP + PPi + H+ | cytosol | 2.4.2.17 | bwe:BcerKBAB4_1326 or bww:bwei_3592 | -
rxn19898_c: Phosphoribosyl-Atp Pyrophosphatase | H2O + Phosphoribosyl-ATP -> PPi + 2 H+ + Phosphoribosyl-AMP | cytosol | 3.6.1.31 | bwe:BcerKBAB4_1334 | -
rxn30697_c: 1-(5-phospho-D-ribosyl)-AMP 1,6-hydrolase | Phosphoribosyl-AMP + H2O <-> phosphoribosylformiminoaicar-phosphate | cytosol | 3.5.4.19 | bwe:BcerKBAB4_1333 | -
rxn20608_c: 1-(5-Phosphoribosyl)-5-[(5-Phosphoribosylamino)Methylideneamino]Imidazole-4-Carboxamide Ketol-Isomerase | phosphoribosylformiminoaicar-phosphate <-> phosphoribulosylformimino-AICAR-phosphate | cytosol | 5.3.1.16 | cbae:COR50_10460 or keu:S101446_01784 or bww:bwei_3588 | -
rxn19830_c: GLUTAMIDOTRANS-RXN | L-Glutamine + phosphoribulosylformimino-AICAR-phosphate -> L-Glutamate + H+ + D-erythro-imidazol-glycerol-phosphate + AICAR | cytosol | 2.4.2.-, 4.1.3.-, 4.3.2.10 | bwe:BcerKBAB4_1332 or bmyo:BG05_4483 | -
rxn38148_c: 5-Amino-2-oxopentanoate:2-oxoglutarate aminotransferase | L-Glutamate + imidazole acetol-phosphate <-> L-histidinol-phosphate + 2-Oxoglutarate | cytosol | 2.6.1.9 | bwe:BcerKBAB4_1442 or bmyo:BG05_3070 | -
rxn30698_c: HISTIDPHOS-RXN | H2O + L-histidinol-phosphate -> L-Histidinol + Phosphate | cytosol | 3.1.3.15 | shi:Shel_15210 or bwe:BcerKBAB4_1335 | -
rxn19896_c: Histidinol dehydrogenase | NAD + L-Histidinol <-> NADH + H+ + L-Histidinal | cytosol | 1.1.1.23 | bmyo:BG05_4485 | -
rxn19892_c: Histidinal dehydrogenase | L-Histidinal + H2O + NAD <-> NADH + 2 H+ + L-Histidine | cytosol | 1.1.1.23 | bmyo:BG05_4485 | -
rxn00867_c: L-Histidine Ammonia-Lyase (Urocanate-Forming) | L-Histidine -> Urocanate + NH3 | cytosol | 4.3.1.3 | bal:BACI_c36010 | -
rxn01639_c: N-Formimino-L-glutamate formiminohydrolase | Formamide + L-Glutamate -> N-Formimino-L-glutamate + H2O | cytosol | 3.5.3.8 | btro:FJR70_11485 | -
rxn30708_c: D-erythro-1-(Imidazol-4-yl)glycerol 3-phosphate hydro-lyase | D-erythro-imidazol-glycerol-phosphate -> imidazole acetol-phosphate + H2O | cytosol | 4.2.1.19 | btt:HD73_1637 | -
rxn01642_c: 4-imidazolone-5-propanoate amidohydrolase | H2O + 4-Imidazolone-5-propanoate -> N-Formimino-L-glutamate | cytosol | 3.5.2.7 | bmyo:BG05_2373 | -
rxn03195_c: N-Methylhistamine:Oxygen Oxidoreductase (Deaminating) (Copper-Containing) | 3-Methylhistamine + H2O + O2 -> Methylimidazoleacetaldehyde + NH3 + H2O2 | cytosol | 1.4.3.4 | btf:YBT020_10535 or bww:bwei_3087 | -